# Lipid metabolism > fatty acid metabolism > fatty acid degradation > glyoxylate cycle > acetate-malate shunt

Organism: Solanum lycopersicum
Source: MapMan bin assignment (MapMan store resource 539)

Lipid metabolism > fatty acid metabolism > fatty acid degradation > glyoxylate cycle > acetate-malate shunt > peroxisomal acetyl-CoA synthetase (ACN/BZU) (2):
LOC101259973, LOC101265715

Identifier: 5.1.9.6.6
Parent bin: Lipid metabolism > fatty acid metabolism > fatty acid degradation > glyoxylate cycle
Child terms with annotated genes: Lipid metabolism > fatty acid metabolism > fatty acid degradation > glyoxylate cycle > acetate-malate shunt > peroxisomal acetyl-CoA synthetase (ACN/BZU) (2)
